# Arginine biosynthesis - Marivirga harenae
KEGG pathway mhaa00220
Organism: Marivirga harenae (Prokaryotes > Bacteria > Bacteroidota > Marivirga)
Genes are placed on KEGG's reference pathway by orthology. The organism may not use every step.
Class: Metabolism > Amino acid metabolism

[Arginine biosynthesis, glutamate => acetylcitrulline => arginine (module M00845, partly present)]
1. L-Glutamate => N-Acetyl-L-glutamate. Reaction R00259. No gene is listed for this step.
2. N-Acetyl-L-glutamate => N-Acetyl-L-glutamate 5-phosphate. ATP + N-Acetyl-L-glutamate <=> ADP + N-Acetyl-L-glutamate 5-phosphate (R02649, EC 2.7.2.8). Catalysed by acetylglutamate kinase: argB (Q3Y49_08810).
3. N-Acetyl-L-glutamate 5-phosphate => N-Acetyl-L-glutamate 5-semialdehyde. N-Acetyl-L-glutamate 5-semialdehyde + Orthophosphate + NADP+ <=> N-Acetyl-L-glutamate 5-phosphate + NADPH + H+ (R03443, EC 1.2.1.38). Catalysed by N-acetyl-gamma-glutamyl-phosphate reductase: argC (Q3Y49_08820).
4. N-Acetyl-L-glutamate 5-semialdehyde => N-Acetylornithine. Reaction R02283. No gene is listed for this step.
5. N-Acetylornithine + Carbamoyl phosphate => N-Acetyl-L-citrulline. Reaction R07245. No gene is listed for this step.
6. N-Acetyl-L-citrulline => L-Citrulline. N-Acetyl-L-citrulline + H2O <=> Acetate + L-Citrulline (R09107, EC 3.5.1.16). Catalysed by acetylornithine deacetylase: Q3Y49_08805.
7. L-Citrulline + L-Aspartate => N-(L-Arginino)succinate. ATP + L-Citrulline + L-Aspartate <=> AMP + Diphosphate + N-(L-Arginino)succinate (R01954, EC 6.3.4.5). Catalysed by argininosuccinate synthase: Q3Y49_08825.
8. N-(L-Arginino)succinate => L-Arginine + Fumarate. N-(L-Arginino)succinate <=> Fumarate + L-Arginine (R01086, EC 4.3.2.1). Catalysed by argininosuccinate lyase: argH (Q3Y49_08800).

[Ornithine-ammonia cycle (module M00978, partly present)]
1. Ammonia => L-Glutamine. ATP + L-Glutamate + Ammonia <=> ADP + Orthophosphate + L-Glutamine (R00253, EC 6.3.1.2). Catalysed by glutamine synthetase: Q3Y49_17370.
2. L-Glutamine => Carbamoyl phosphate. 2 ATP + L-Glutamine + HCO3- + H2O <=> 2 ADP + Orthophosphate + L-Glutamate + Carbamoyl phosphate (R00575, EC 6.3.5.5). Catalysed by carbamoyl-phosphate synthase large subunit: carB (Q3Y49_03160); carbamoyl-phosphate synthase small subunit: carA (Q3Y49_09285).
3. Carbamoyl phosphate => L-Citrulline. Reaction R01398. No gene is listed for this step.
4. L-Citrulline => N-(L-Arginino)succinate. Reaction R01954 (Q3Y49_08825), as in step 7 of module M00845.
5. N-(L-Arginino)succinate => L-Arginine. Reaction R01086 (argH), as in step 8 of module M00845.
6. L-Arginine => CO2 + Ammonia. Reaction R13308. No gene is listed for this step.

[Further reactions]
- N-Acetylornithine => L-Ornithine. N-Acetylornithine + H2O <=> Acetate + L-Ornithine (R00669, EC 3.5.1.16). Catalysed by acetylornithine deacetylase: Q3Y49_08805.
- L-Glutamate <=> Ammonia. L-Glutamate + NAD+ + H2O <=> 2-Oxoglutarate + Ammonia + NADH + H+ (R00243, EC 1.4.1.3). Catalysed by glutamate dehydrogenase (NAD(P)+): Q3Y49_04635, Q3Y49_05000.
- L-Glutamate <=> Ammonia. L-Glutamate + NADP+ + H2O <=> 2-Oxoglutarate + Ammonia + NADPH + H+ (R00248, EC 1.4.1.3, 1.4.1.4). Catalysed by glutamate dehydrogenase (NAD(P)+): Q3Y49_04635, Q3Y49_05000; glutamate dehydrogenase (NADP+): gdhA (Q3Y49_07840).
- L-Glutamine => Ammonia. L-Glutamine + H2O <=> L-Glutamate + Ammonia (R00256, EC 3.5.1.2, 6.3.5.5). Catalysed by glutaminase: Q3Y49_17100; carbamoyl-phosphate synthase large subunit: carB; carbamoyl-phosphate synthase small subunit: carA.
- 2-Oxoglutarate => L-Glutamate. L-Aspartate + 2-Oxoglutarate <=> Oxaloacetate + L-Glutamate (R00355, EC 2.6.1.1). Catalysed by aspartate aminotransferase: Q3Y49_07665.
